Glyoxylate and dicarboxylate metabolism - Shewanella mesophila
KEGG pathway smes00630
Organism: Shewanella mesophila (Prokaryotes > Bacteria > other Gammaproteobacteria > Shewanella)
Projected from a reference pathway through KEGG orthologs, so not all of it need apply to this organism.
Only part of this genome's gene assignments is listed here.
Class: Metabolism > Carbohydrate metabolism

Glyoxylate cycle (module M00012, complete in this genome)
(1) Acetyl-CoA + Oxaloacetate <=> Citrate. Citrate + CoA <=> Acetyl-CoA + H2O + Oxaloacetate (R00351, EC 2.3.3.1, 2.3.3.5). Catalysed by citrate synthase: K0I73_07725; 2-methylcitrate synthase: prpC (K0I73_08500).
(2) Citrate <=> cis-Aconitate. Citrate <=> cis-Aconitate + H2O (R01325, EC 4.2.1.3). Catalysed by aconitate hydratase 2 / 2-methylisocitrate dehydratase: acnB (K0I73_02230).
(3) cis-Aconitate <=> Isocitrate. Isocitrate <=> cis-Aconitate + H2O (R01900, EC 4.2.1.3). Catalysed by aconitate hydratase 2 / 2-methylisocitrate dehydratase: acnB.
(4) Isocitrate => Glyoxylate. Isocitrate <=> Succinate + Glyoxylate (R00479, EC 4.1.3.1). Catalysed by isocitrate/methylisocitrate lyase: aceA (K0I73_12905).
(5) Acetyl-CoA + Glyoxylate <=> (S)-Malate. (S)-Malate + CoA <=> Acetyl-CoA + H2O + Glyoxylate (R00472, EC 2.3.3.9). Catalysed by malate synthase: K0I73_06540, aceB (K0I73_12910).
(6) (S)-Malate <=> Oxaloacetate. (S)-Malate + NAD+ <=> Oxaloacetate + NADH + H+ (R00342, EC 1.1.1.37). Catalysed by malate dehydrogenase: mdh (K0I73_14800).

Photorespiration (module M00532, partly present)
(1) D-Ribulose 1,5-bisphosphate => 2-Phosphoglycolate + 3-Phospho-D-glycerate. Reaction R03140.
(2) 2-Phosphoglycolate => Glycolate. 2-Phosphoglycolate + H2O <=> Glycolate + Orthophosphate (R01334, EC 3.1.3.18). Catalysed by phosphoglycolate phosphatase: K0I73_01065, K0I73_11210.
(3) Glycolate + Oxygen <=> Glyoxylate + Hydrogen peroxide. Reaction R00475.
(4) Hydrogen peroxide => Oxygen. 2 Hydrogen peroxide <=> Oxygen + 2 H2O (R00009, EC 1.11.1.6). Catalysed by catalase: K0I73_15000, katB (K0I73_16145).
(5) From the product of step 3: Glyoxylate + L-Glutamate => 2-Oxoglutarate + Glycine. Glycine + 2-Oxoglutarate <=> Glyoxylate + L-Glutamate (R00372, EC 2.6.1.44). Catalysed by alanine-glyoxylate transaminase / serine-glyoxylate transaminase / serine-pyruvate transaminase: K0I73_01360.
- Alternative to step 5: Glyoxylate => Glycine. L-Alanine + Glyoxylate <=> Pyruvate + Glycine (R00369, EC 2.6.1.44). Catalysed by alanine-glyoxylate transaminase / serine-glyoxylate transaminase / serine-pyruvate transaminase: K0I73_01360.
(6) Glycine => L-Serine. 5,10-Methylenetetrahydrofolate + Glycine + H2O <=> Tetrahydrofolate + L-Serine (R00945, EC 2.1.2.1). Catalysed by glycine hydroxymethyltransferase: K0I73_13325.
(7) L-Serine + Glyoxylate <=> Hydroxypyruvate + Glycine (R00588, EC 2.6.1.45). Catalysed by alanine-glyoxylate transaminase / serine-glyoxylate transaminase / serine-pyruvate transaminase: K0I73_01360.
(8) Hydroxypyruvate => D-Glycerate. D-Glycerate + NAD+ <=> Hydroxypyruvate + NADH + H+ (R01388, EC 1.1.1.29). Catalysed by glycerate dehydrogenase: K0I73_14700.
(9) D-Glycerate => 3-Phospho-D-glycerate. Reaction R01514.
(10) From the product of step 7: Glycine => Ammonia. Glycine + Tetrahydrofolate + NAD+ <=> 5,10-Methylenetetrahydrofolate + Ammonia + CO2 + NADH + H+ (R01221, EC 1.4.1.27). Catalysed by glycine cleavage system P protein (glycine dehydrogenase): gcvP (K0I73_03975); dihydrolipoyl dehydrogenase: lpdA (K0I73_02205); glycine cleavage system T protein (aminomethyltransferase): gcvT (K0I73_03965); glycine cleavage system H protein: gcvH (K0I73_03970).

Further reactions
- Acetyl-CoA => Acetoacetyl-CoA. 2 Acetyl-CoA <=> CoA + Acetoacetyl-CoA (R00238, EC 2.3.1.9). Catalysed by acetyl-CoA C-acetyltransferase: K0I73_07810.
- Formate <=> CO2. Formate + NAD+ <=> H+ + CO2 + NADH (R00519, EC 1.17.1.9). Catalysed by formate dehydrogenase major subunit: K0I73_00275, K0I73_00295, fdhF (K0I73_15055); formate dehydrogenase iron-sulfur subunit: fdh3B (K0I73_00280), fdh3B (K0I73_00300).
- Glycolate <=> Glyoxylate. Glycolate + NAD+ <=> Glyoxylate + NADH + H+ (R00717, EC 1.1.1.29). Catalysed by glycerate dehydrogenase: K0I73_14700.
- L-Glutamate => L-Glutamine. ATP + L-Glutamate + Ammonia <=> ADP + Orthophosphate + L-Glutamine (R00253, EC 6.3.1.2). Catalysed by glutamine synthetase: K0I73_14320, glnA (K0I73_17465).
- D-Glycerate => 2-Phospho-D-glycerate. D-Glycerate + ATP <=> 2-Phospho-D-glycerate + ADP (R08572, EC 2.7.1.165). Catalysed by glycerate 2-kinase: K0I73_06645.
- Acetate => Acetyl-CoA. ATP + Acetate + CoA <=> AMP + Diphosphate + Acetyl-CoA (R00235, EC 6.2.1.1). Catalysed by acetyl-CoA synthetase: acs (K0I73_11505).
- 4-Hydroxy-2-oxoglutarate <=> Pyruvate + Glyoxylate (R00470, EC 4.1.3.42). Catalysed by 2-dehydro-3-deoxyphosphogluconate aldolase / (4S)-4-hydroxy-2-oxoglutarate aldolase: K0I73_08985.
- N-Formylderivatives => Formate. 10-Formyltetrahydrofolate + H2O <=> Formate + Tetrahydrofolate (R00944, EC 3.5.1.10). Catalysed by formyltetrahydrofolate deformylase: purU (K0I73_06155).

Modules complete in this genome
- Glyoxylate cycle (M00012)
- Glycine cleavage system (M00621)
